A KEGG organism pathway
Organism: Candidatus Kinetoplastidibacterium galati (Prokaryotes > Bacteria > Betaproteobacteria > Kinetoplastidibacterium)
Derived from the reference map by orthology, which does not show that the pathway is active here.

[Reaction sequence 1 (genes listed for only part of it)]
(1) GTP => 2,5-Diamino-6-(5-phospho-D-ribosylamino)pyrimidin-4(3H)-one. GTP + 4 H2O <=> Formate + 2,5-Diamino-6-(5-phospho-D-ribosylamino)pyrimidin-4(3H)-one + 2 Orthophosphate (R00425, EC 3.5.4.25). Catalysed by 3,4-dihydroxy 2-butanone 4-phosphate synthase / GTP cyclohydrolase II: ST1E_0570.
(2) 2,5-Diamino-6-(5-phospho-D-ribosylamino)pyrimidin-4(3H)-one => 5-Amino-6-(5'-phosphoribosylamino)uracil. 2,5-Diamino-6-(5-phospho-D-ribosylamino)pyrimidin-4(3H)-one + H2O <=> 5-Amino-6-(5'-phosphoribosylamino)uracil + Ammonia (R03459, EC 3.5.4.26). Catalysed by diaminohydroxyphosphoribosylaminopyrimidine deaminase / 5-amino-6-(5-phosphoribosylamino)uracil reductase: ST1E_0028.
(3) 5-Amino-6-(5'-phosphoribosylamino)uracil => 5-Amino-6-(5'-phospho-D-ribitylamino)uracil. 5-Amino-6-(5'-phospho-D-ribitylamino)uracil + NADP+ <=> 5-Amino-6-(5'-phosphoribosylamino)uracil + NADPH + H+ (R03458, EC 1.1.1.193). Catalysed by diaminohydroxyphosphoribosylaminopyrimidine deaminase / 5-amino-6-(5-phosphoribosylamino)uracil reductase: ST1E_0028.
(4) 5-Amino-6-(5'-phospho-D-ribitylamino)uracil => 5-Amino-6-(1-D-ribitylamino)uracil. Reaction R07280. No gene is listed for this step.
(5) New starting compound: D-Ribulose 5-phosphate => L-3,4-Dihydroxybutan-2-one 4-phosphate. D-Ribulose 5-phosphate <=> L-3,4-Dihydroxybutan-2-one 4-phosphate + Formate (R07281, EC 4.1.99.12). Catalysed by 3,4-dihydroxy 2-butanone 4-phosphate synthase / GTP cyclohydrolase II: ST1E_0570.
(6) 5-Amino-6-(1-D-ribitylamino)uracil + L-3,4-Dihydroxybutan-2-one 4-phosphate => 6,7-Dimethyl-8-(D-ribityl)lumazine. 5-Amino-6-(1-D-ribitylamino)uracil + L-3,4-Dihydroxybutan-2-one 4-phosphate <=> 6,7-Dimethyl-8-(D-ribityl)lumazine + 2 H2O + Orthophosphate (R04457, EC 2.5.1.78). Catalysed by 6,7-dimethyl-8-ribityllumazine synthase: ST1E_0571.
(7) 6,7-Dimethyl-8-(D-ribityl)lumazine => Riboflavin. 2 6,7-Dimethyl-8-(D-ribityl)lumazine <=> Riboflavin + 5-Amino-6-(1-D-ribitylamino)uracil (R00066, EC 2.5.1.9). Catalysed by riboflavin synthase: ST1E_0027.
(8) Riboflavin => FMN. ATP + Riboflavin <=> ADP + FMN (R00549, EC 2.7.1.26). Catalysed by riboflavin kinase / FMN adenylyltransferase: ST1E_0518.
(9) FMN => FAD. ATP + FMN <=> Diphosphate + FAD (R00161, EC 2.7.7.2). Catalysed by riboflavin kinase / FMN adenylyltransferase: ST1E_0518.

[Further reactions]
Dimethylallyl phosphate + Reduced FMN => Prenylated FMNH2. Dimethylallyl phosphate + Reduced FMN <=> Prenylated FMNH2 + Orthophosphate (R11225, EC 2.5.1.129). Catalysed by flavin prenyltransferase: ST1E_0320.

Name of this pathway: Riboflavin metabolism - Candidatus Kinetoplastidibacterium galati
KEGG pathway kga00740
Class: Metabolism > Metabolism of cofactors and vitamins
